Pathway: Glutathione metabolism - Pseudomonas fluorescens SBW25
KEGG pathway pfs00480
Organism: Pseudomonas fluorescens SBW25 (Prokaryotes > Bacteria > other Gammaproteobacteria > Pseudomonas)
Derived from the reference map by orthology, which does not show that the pathway is active here.
Class: Metabolism > Metabolism of other amino acids

## Reactions
* 5-Oxoproline => L-Glutamate. ATP + 5-Oxoproline + 2 H2O <=> ADP + Orthophosphate + L-Glutamate (R00251, EC 3.5.2.9). Catalysed by 5-oxoprolinase (ATP-hydrolysing) subunit A: PFLU_1534, PFLU_1995; 5-oxoprolinase (ATP-hydrolysing) subunit B: PFLU_1535, PFLU_4023; 5-oxoprolinase (ATP-hydrolysing) subunit C: PFLU_1536.
* Glutathione => Cys-Gly + L-Glutamate. Glutathione + H2O <=> Cys-Gly + L-Glutamate (R00494, EC 3.4.19.13). Catalysed by gamma-glutamyltranspeptidase / glutathione hydrolase: PFLU_0707, PFLU_2805, PFLU_3186, PFLU_4096.
* Glutathione + L-Amino acid => (5-L-Glutamyl)-L-amino acid + Cys-Gly. Glutathione + L-Amino acid <=> Cys-Gly + (5-L-Glutamyl)-L-amino acid (R01262, EC 2.3.2.2). Catalysed by gamma-glutamyltranspeptidase / glutathione hydrolase: PFLU_0707, PFLU_2805, PFLU_3186, PFLU_4096.
* R-S-Glutathione => R-S-Cysteinylglycine + L-Glutamate. R-S-Glutathione + H2O <=> R-S-Cysteinylglycine + L-Glutamate (R03916, EC 2.3.2.2). Catalysed by gamma-glutamyltranspeptidase / glutathione hydrolase: PFLU_0707, PFLU_2805, PFLU_3186, PFLU_4096.
* Glutathione <=> Cys-Gly + 5-Oxoproline (R11861, EC 4.3.2.7). Catalysed by glutathione-specific gamma-glutamylcyclotransferase: PFLU_5894.

## Other genes on the map
* PFLU_4020: 5-oxoprolinase subunit
* PFLU_4797: 5-oxoprolinase subunit

## Modules complete in this genome
* Glutathione biosynthesis, glutamate => glutathione (M00118)
